L-arginine biosynthesis in Mycolicibacterium gilvum Spyr1

Class: Amino-acid biosynthesis. Proteins placed by automatic annotation (unreviewed entries).

Sub-pathway: N(2)-acetyl-L-ornithine from L-glutamate
Step 1 of 4: amino-acid N-acetyltransferase (EC 2.3.1.1); glutamate N-acetyltransferase (EC 2.3.1.35). Genes: argJ (Mspyr1_28710, E6TP60)
  L-glutamate + acetyl-CoA = N-acetyl-L-glutamate + CoA + H(+) [RHEA:24292]
  N(2)-acetyl-L-ornithine + L-glutamate = N-acetyl-L-glutamate + L-ornithine [RHEA:15349]
Step 2 of 4: acetylglutamate kinase (EC 2.7.2.8). Genes: argB (Mspyr1_28700, E6TP59)
  N-acetyl-L-glutamate + ATP = N-acetyl-L-glutamyl 5-phosphate + ADP [RHEA:14629]
Step 3 of 4: N-acetyl-gamma-glutamyl-phosphate reductase (EC 1.2.1.38). Genes: argC (Mspyr1_28720, E6TP61)
  N-acetyl-L-glutamate 5-semialdehyde + phosphate + NADP(+) = N-acetyl-L-glutamyl 5-phosphate + NADPH + H(+) [RHEA:21588]
Step 4 of 4: acetylornithine transaminase (EC 2.6.1.11). Genes: argD (Mspyr1_28690, E6TP58)
  N(2)-acetyl-L-ornithine + 2-oxoglutarate = N-acetyl-L-glutamate 5-semialdehyde + L-glutamate [RHEA:18049]

Sub-pathway: carbamoyl phosphate from bicarbonate
Step 1 of 1: carbamoyl-phosphate synthase (glutamine-hydrolyzing) (EC 6.3.5.5). Genes: carA (Mspyr1_30850, E6TCD5)
  hydrogencarbonate + L-glutamine + 2 ATP + H2O = carbamoyl phosphate + L-glutamate + 2 ADP + phosphate + 2 H(+) [RHEA:18633]
  L-glutamine + H2O = L-glutamate + NH4(+) [RHEA:15889]
Step 1 of 1: carbamoyl-phosphate synthase (glutamine-hydrolyzing) (EC 6.3.5.5); carbamoyl-phosphate synthase (ammonia) (EC 6.3.4.16). Genes: carB (Mspyr1_30840, E6TCD4)
  hydrogencarbonate + L-glutamine + 2 ATP + H2O = carbamoyl phosphate + L-glutamate + 2 ADP + phosphate + 2 H(+) [RHEA:18633]
  hydrogencarbonate + NH4(+) + 2 ATP = carbamoyl phosphate + 2 ADP + phosphate + 2 H(+) [RHEA:18029]

Sub-pathway: L-arginine from L-ornithine and carbamoyl phosphate
Step 2 of 3: argininosuccinate synthase (EC 6.3.4.5). Genes: argG (Mspyr1_28660, E6TP55)
  L-citrulline + L-aspartate + ATP = 2-(N(omega)-L-arginino)succinate + AMP + diphosphate + H(+) [RHEA:10932]
Step 3 of 3: argininosuccinate lyase (EC 4.3.2.1). Genes: argH (Mspyr1_28650, E6TP54)
  2-(N(omega)-L-arginino)succinate = fumarate + L-arginine [RHEA:24020]

Not placed at a step:
Other members. Genes: argR (Mspyr1_28670, E6TP56)
